# Folate biosynthesis - Ovis aries (sheep)
KEGG pathway oas00790
Organism: Ovis aries (sheep) (Eukaryotes > Animals > Mammals > Artiodactyla)
The steps and any description are KEGG's general ones. This genome's genes are matched to them by orthology.
Class: Metabolism > Metabolism of cofactors and vitamins

[Tetrahydrobiopterin biosynthesis, GTP => BH4 (module M00842, complete in this genome)]
1) GTP => Formamidopyrimidine nucleoside triphosphate. GTP + H2O <=> Formamidopyrimidine nucleoside triphosphate (R00428, EC 3.5.4.16). Catalysed by GTP cyclohydrolase IA: GCH1 (101112987).
2) Formamidopyrimidine nucleoside triphosphate => 2,5-Diaminopyrimidine nucleoside triphosphate. Formamidopyrimidine nucleoside triphosphate + H2O <=> 2,5-Diaminopyrimidine nucleoside triphosphate + Formate (R05046, EC 3.5.4.16). Catalysed by GTP cyclohydrolase IA: GCH1.
3) 2,5-Diaminopyrimidine nucleoside triphosphate <=> 2,5-Diamino-6-(5'-triphosphoryl-3',4'-trihydroxy-2'-oxopentyl)-amino-4-oxopyrimidine (R05048, EC 3.5.4.16). Catalysed by GTP cyclohydrolase IA: GCH1.
4) 2,5-Diamino-6-(5'-triphosphoryl-3',4'-trihydroxy-2'-oxopentyl)-amino-4-oxopyrimidine => 7,8-Dihydroneopterin 3'-triphosphate. 7,8-Dihydroneopterin 3'-triphosphate + H2O <=> 2,5-Diamino-6-(5'-triphosphoryl-3',4'-trihydroxy-2'-oxopentyl)-amino-4-oxopyrimidine (R04639, EC 3.5.4.16). Catalysed by GTP cyclohydrolase IA: GCH1.
5) 7,8-Dihydroneopterin 3'-triphosphate => 6-Pyruvoyltetrahydropterin. 7,8-Dihydroneopterin 3'-triphosphate <=> 6-Pyruvoyltetrahydropterin + Triphosphate (R04286, EC 4.2.3.12). Catalysed by 6-pyruvoyltetrahydropterin/6-carboxytetrahydropterin synthase: PTS (101108950).
6) 6-Pyruvoyltetrahydropterin => Tetrahydrobiopterin. Tetrahydrobiopterin + 2 NADP+ <=> 6-Pyruvoyltetrahydropterin + 2 NADPH + 2 H+ (R08208, EC 1.1.1.153). Catalysed by sepiapterin reductase: SPR (101111439).

[Molybdenum cofactor biosynthesis, GTP => molybdenum cofactor (module M00880, complete in this genome)]
1) GTP => (8S)-3',8-Cyclo-7,8-dihydroguanosine 5'-triphosphate. GTP + S-Adenosyl-L-methionine + Reduced acceptor <=> (8S)-3',8-Cyclo-7,8-dihydroguanosine 5'-triphosphate + 5'-Deoxyadenosine + L-Methionine + Acceptor (R09394, EC 4.1.99.22). Catalysed by GTP 3',8-cyclase / cyclic pyranopterin monophosphate synthase: MOCS1 (101106721).
2) (8S)-3',8-Cyclo-7,8-dihydroguanosine 5'-triphosphate => Precursor Z. (8S)-3',8-Cyclo-7,8-dihydroguanosine 5'-triphosphate + H2O <=> Precursor Z + Diphosphate (R11372, EC 4.6.1.17). Catalysed by GTP 3',8-cyclase / cyclic pyranopterin monophosphate synthase: MOCS1.
3) Precursor Z => Molybdopterin. Precursor Z + 2 Thiocarboxy-[sulfur-carrier protein] <=> Molybdopterin + 2 Sulfur-carrier protein (R09395, EC 2.8.1.12). Catalysed by molybdopterin synthase catalytic subunit: MOCS2 (101119420).
4) Molybdopterin => Adenylated molybdopterin. ATP + Molybdopterin <=> Diphosphate + Adenylated molybdopterin (R09726, EC 2.7.7.75). Catalysed by gephyrin: GPHN (101112228).
5) Adenylated molybdopterin => Molybdoenzyme molybdenum cofactor. Adenylated molybdopterin + Molybdate <=> Molybdoenzyme molybdenum cofactor + AMP + H2O (R09735, EC 2.10.1.1). Catalysed by gephyrin: GPHN.

[Tetrahydrofolate biosynthesis, GTP => THF (module M00126, partly present)]
1) GTP => Formamidopyrimidine nucleoside triphosphate. Reaction R00428 (GCH1), as in step 1 of module M00842.
2) Formamidopyrimidine nucleoside triphosphate => 2,5-Diaminopyrimidine nucleoside triphosphate. Reaction R05046 (GCH1), as in step 2 of module M00842.
3) 2,5-Diaminopyrimidine nucleoside triphosphate => 2,5-Diamino-6-(5'-triphosphoryl-3',4'-trihydroxy-2'-oxopentyl)-amino-4-oxopyrimidine. Reaction R05048 (GCH1), as in step 3 of module M00842.
4) 2,5-Diamino-6-(5'-triphosphoryl-3',4'-trihydroxy-2'-oxopentyl)-amino-4-oxopyrimidine => 7,8-Dihydroneopterin 3'-triphosphate. Reaction R04639 (GCH1), as in step 4 of module M00842.
5) 7,8-Dihydroneopterin 3'-triphosphate => Dihydroneopterin phosphate. Reaction R04638. No gene is listed for this step.
6) Dihydroneopterin phosphate => 7,8-Dihydroneopterin. Reaction R04621. No gene is listed for this step.
  Alternative to steps 5-6: 7,8-Dihydroneopterin 3'-triphosphate => 7,8-Dihydroneopterin. 7,8-Dihydroneopterin 3'-triphosphate + 3 H2O <=> 7,8-Dihydroneopterin + 3 Orthophosphate (R04620, EC 3.1.3.1). Catalysed by alkaline phosphatase: 101101962, 101109150, 101109419, 101109677, 101117831, ALPL (101123195), 101123537.
7) 7,8-Dihydroneopterin => 6-(Hydroxymethyl)-7,8-dihydropterin. Reaction R03504. No gene is listed for this step.
8) 6-(Hydroxymethyl)-7,8-dihydropterin => 6-Hydroxymethyl-7,8-dihydropterin diphosphate. Reaction R03503. No gene is listed for this step.
9) From the product of step 7: 6-(Hydroxymethyl)-7,8-dihydropterin => Dihydropteroate. Reaction R03066. No gene is listed for this step.
10) From the product of step 8: 6-Hydroxymethyl-7,8-dihydropterin diphosphate => Dihydropteroate. Reaction R03067. No gene is listed for this step.
11) Dihydropteroate => Dihydrofolate. ATP + Dihydropteroate + L-Glutamate <=> ADP + Orthophosphate + Dihydrofolate (R02237, EC 6.3.2.17). Catalysed by folylpolyglutamate synthase: FPGS (101101964).
12) Dihydrofolate <=> Tetrahydrofolate. Tetrahydrofolate + NAD+ <=> Dihydrofolate + NADH + H+ (R00936, EC 1.5.1.3). Catalysed by dihydrofolate reductase: DHFR (101121421). Alternatively: Tetrahydrofolate + NADP+ <=> Dihydrofolate + NADPH + H+ (R00939, EC 1.5.1.3). Catalysed by dihydrofolate reductase: DHFR.

[Further reactions]
  7,8-Dihydroneopterin 3'-triphosphate => 6-Carboxy-5,6,7,8-tetrahydropterin. 7,8-Dihydroneopterin 3'-triphosphate + H2O <=> 6-Carboxy-5,6,7,8-tetrahydropterin + Acetaldehyde + Triphosphate (R09959, EC 4.1.2.50). Catalysed by 6-pyruvoyltetrahydropterin/6-carboxytetrahydropterin synthase: PTS.
  Dihydrofolate <=> Folate. Dihydrofolate + NAD+ <=> Folate + NADH + H+ (R02235, EC 1.5.1.3). Catalysed by dihydrofolate reductase: DHFR.
  Folate => Tetrahydrofolate. Tetrahydrofolate + 2 NAD+ <=> Folate + 2 NADH + 2 H+ (R00937, EC 1.5.1.3). Catalysed by dihydrofolate reductase: DHFR.
  Tetrahydrofolate <=> THF-L-glutamate. ATP + Tetrahydrofolate + L-Glutamate <=> ADP + Orthophosphate + THF-L-glutamate (R00942, EC 6.3.2.17). Catalysed by folylpolyglutamate synthase: FPGS.
  Folate => Tetrahydrofolate. Tetrahydrofolate + 2 NADP+ <=> Folate + 2 NADPH + 2 H+ (R00940, EC 1.5.1.3). Catalysed by dihydrofolate reductase: DHFR.
  Dihydrofolate <=> Folate. Dihydrofolate + NADP+ <=> Folate + NADPH + H+ (R02236, EC 1.5.1.3). Catalysed by dihydrofolate reductase: DHFR.
  6-Pyruvoyltetrahydropterin => 6-Lactoyl-5,6,7,8-tetrahydropterin. 6-Lactoyl-5,6,7,8-tetrahydropterin + NADP+ <=> 6-Pyruvoyltetrahydropterin + NADPH + H+ (R04285, EC 1.1.1.184, 1.1.1.21). Catalysed by aldehyde reductase: 101102371, 101107697, AKR1B1 (101120824); carbonyl reductase 1: 101114408, 101114663, 101115172, 114110594.
  6-Lactoyl-5,6,7,8-tetrahydropterin => Tetrahydrobiopterin. Tetrahydrobiopterin + NADP+ <=> 6-Lactoyl-5,6,7,8-tetrahydropterin + NADPH + H+ (R01813, EC 1.1.1.153). Catalysed by sepiapterin reductase: SPR.
  Tetrahydrobiopterin => 4a-Hydroxytetrahydrobiopterin. L-Phenylalanine + Tetrahydrobiopterin + Oxygen <=> L-Tyrosine + 4a-Hydroxytetrahydrobiopterin (R07211, EC 1.14.16.1). Catalysed by phenylalanine-4-hydroxylase: PAH (101110405).
  4a-Hydroxytetrahydrobiopterin => Dihydrobiopterin. 4a-Hydroxytetrahydrobiopterin <=> Dihydrobiopterin + H2O (R04734, EC 4.2.1.96). Catalysed by 4a-hydroxytetrahydrobiopterin dehydratase: PCBD1 (101106822), PCBD2 (101119306).
  Dihydrobiopterin <=> Tetrahydrobiopterin. Dihydrobiopterin + NADH + H+ <=> Tetrahydrobiopterin + NAD+ (R01793, EC 1.5.1.34). Catalysed by dihydropteridine reductase: QDPR (101116833).
  Tetrahydrobiopterin => 4a-Hydroxytetrahydrobiopterin. L-Tyrosine + Tetrahydrobiopterin + Oxygen <=> 3,4-Dihydroxy-L-phenylalanine + 4a-Hydroxytetrahydrobiopterin (R07212, EC 1.14.16.2). Catalysed by tyrosine 3-monooxygenase: TH (101120619).
  Tetrahydrobiopterin => 4a-Hydroxytetrahydrobiopterin. L-Tryptophan + Tetrahydrobiopterin + Oxygen <=> 5-Hydroxy-L-tryptophan + 4a-Hydroxytetrahydrobiopterin (R07213, EC 1.14.16.4). Catalysed by tryptophan 5-monooxygenase: TPH1 (101113620), TPH2 (101120314).
  Dihydrobiopterin <=> Tetrahydrobiopterin. Dihydrobiopterin + NADPH + H+ <=> Tetrahydrobiopterin + NADP+ (R01794, EC 1.5.1.34). Catalysed by dihydropteridine reductase: QDPR.
  7,8-Dihydrobiopterin => Tetrahydrobiopterin. Tetrahydrobiopterin + NADP+ <=> 7,8-Dihydrobiopterin + NADPH + H+ (R11765, EC 1.5.1.3). Catalysed by dihydrofolate reductase: DHFR.
  Sepiapterin => 7,8-Dihydrobiopterin. 7,8-Dihydrobiopterin + NADP+ <=> Sepiapterin + NADPH + H+ (R02975, EC 1.1.1.153, 1.1.1.184). Catalysed by sepiapterin reductase: SPR; carbonyl reductase 1: 101114408, 101114663, 101115172, 114110594.
  6-Pyruvoyltetrahydropterin => 6-(1'-Hydroxy-2'-oxopropyl)-tetrahydropterin. 6-(1'-Hydroxy-2'-oxopropyl)-tetrahydropterin + NADP+ <=> 6-Pyruvoyltetrahydropterin + NADPH + H+ (R11763, EC 1.1.1.153, 1.1.1.213). Catalysed by sepiapterin reductase: SPR; aldo-keto reductase family 1 member C3: 101107119, 101107541, 101107809, 101109111, 101109377, 101110434, 101110693, 105614315, 106990122, 114108656.
  6-(1'-Hydroxy-2'-oxopropyl)-tetrahydropterin => Tetrahydrobiopterin. Tetrahydrobiopterin + NADP+ <=> 6-(1'-Hydroxy-2'-oxopropyl)-tetrahydropterin + NADPH + H+ (R11764, EC 1.1.1.21). Catalysed by aldehyde reductase: 101102371, 101107697, AKR1B1.
  Molybdoenzyme molybdenum cofactor => Thio-molybdenum cofactor. Molybdoenzyme molybdenum cofactor + L-Cysteine + Reduced acceptor + H+ <=> Thio-molybdenum cofactor + L-Alanine + H2O + Acceptor (R11583, EC 2.8.1.9). Catalysed by molybdenum cofactor sulfurtransferase: MOCOS (101115591).
  THF-polyglutamate <=> THF-polyglutamate. ATP + THF-polyglutamate(n) + L-Glutamate <=> ADP + Orthophosphate + THF-polyglutamate(n+1) (R04241, EC 6.3.2.17). Catalysed by folylpolyglutamate synthase: FPGS.
  THF-polyglutamate => Tetrahydrofolate. THF-polyglutamate + (n-1) H2O <=> Tetrahydrofolate + (n-1) L-Glutamate (R04242, EC 3.4.19.9). Catalysed by gamma-glutamyl hydrolase: GGH (101118706).

[Modules complete in this genome]
  Tetrahydrobiopterin biosynthesis, GTP => BH4 (M00842)
  Molybdenum cofactor biosynthesis, GTP => molybdenum cofactor (M00880)
